Organism: Callithrix jacchus

Receptors in cell-cell communication lists:
- CD8A: listed by ConnectomeDB2025; inferred from the human pair; PMID 35617401

Ligand: ENSCJAG00000015373